UDP-alpha-D-glucuronate biosynthesis in Musa acuminata subsp. malaccensis

Class: Nucleotide-sugar biosynthesis. Proteins placed by automatic annotation (unreviewed entries).

Sub-pathway: UDP-alpha-D-glucuronate from UDP-alpha-D-glucose
Step 1 of 1: UDP-glucose 6-dehydrogenase (EC 1.1.1.22). Genes: Ma03_g19560 (A0A804IDZ1), Ma03_g31530 (A0A804IIG8), Ma04_g03400 (A0A804IKK4), Ma04_g07270 (A0A804IM17), Ma04_g10810 (A0A804INC6), Ma04_g14290 (A0A804IPN2), Ma06_g12550 (A0A804JFJ2), Ma06_g25230 (A0A804JK77), Ma07_g28080 (A0A804K0T5), Ma10_g18290 (A0A804KXL1), Ma11_g09150 (A0A804L5X1)
  UDP-alpha-D-glucose + 2 NAD(+) + H2O = UDP-alpha-D-glucuronate + 2 NADH + 3 H(+) [RHEA:23596]
